Organism: Zea mays CML322
Source: MaizeGDB_E2P2_CML322 E2P2 pathway table (computationally predicted pathway/genome database)

Reactions in order:
1. glycerone phosphate + NAD(P)H + H+ => sn-glycerol 3-phosphate + NAD(P)+ (EC 1.1.1.94)
   no enzyme is linked to this step in the database
2. an acyl-CoA + sn-glycerol 3-phosphate => a 2-lysophosphatidate + coenzyme A (EC 2.3.1.15)
   enzyme: glycerol-3-phosphate 1-O-acyltransferase, encoded by Zm00025ab005740, Zm00025ab025820, Zm00025ab050130, Zm00025ab057880, Zm00025ab065080, Zm00025ab119240, Zm00025ab131180, Zm00025ab141750, Zm00025ab152910, Zm00025ab164960, Zm00025ab179280, Zm00025ab233590, Zm00025ab300840, Zm00025ab335510, Zm00025ab360800, Zm00025ab364850, Zm00025ab372760, Zm00025ab411570
3. an acyl-CoA + a 2-lysophosphatidate => a phosphatidate + coenzyme A (EC 2.3.1.51)
   enzyme: 1-acylglycerol-3-phosphate O-acyltransferase, encoded by Zm00025ab106390, Zm00025ab118530, Zm00025ab156910, Zm00025ab172310, Zm00025ab229330, Zm00025ab303200
4. CTP + a phosphatidate + H+ => a CDP-diacylglycerol + diphosphate (EC 2.7.7.41)
   enzyme: phosphatidate cytidylyltransferase, encoded by Zm00025ab014730, Zm00025ab101130, Zm00025ab209560, Zm00025ab216960, Zm00025ab239730, Zm00025ab291740, Zm00025ab384470
5. a CDP-diacylglycerol + sn-glycerol 3-phosphate => CMP + a phosphatidylglycerophosphate + H+ (EC 2.7.8.5)
   enzyme: CDP-diacylglycerol--glycerol-3-phosphate 1-phosphatidyltransferase, encoded by Zm00025ab156500
6. a phosphatidylglycerophosphate + H2O => a phosphatidylglycerol + phosphate (EC 3.1.3.27)
   enzyme: phosphatidylglycerophosphatase, encoded by Zm00025ab156320

Genes (33): Zm00025ab005740, Zm00025ab025820, Zm00025ab050130, Zm00025ab057880, Zm00025ab065080, Zm00025ab119240, Zm00025ab131180, Zm00025ab141750, Zm00025ab152910, Zm00025ab164960, Zm00025ab179280, Zm00025ab233590, Zm00025ab300840, Zm00025ab335510, Zm00025ab360800, Zm00025ab364850, Zm00025ab372760, Zm00025ab411570, Zm00025ab106390, Zm00025ab118530, Zm00025ab156910, Zm00025ab172310, Zm00025ab229330, Zm00025ab303200, Zm00025ab014730, Zm00025ab101130, Zm00025ab209560, Zm00025ab216960, Zm00025ab239730, Zm00025ab291740, Zm00025ab384470, Zm00025ab156500, Zm00025ab156320

The pathway described above is: phosphatidylglycerol biosynthesis II (non-plastidic)

Identifier: PWY4FS-8
Pathway class: Phosphatidylglycerol Biosynthesis
Sub-pathways: CDP-diacylglycerol biosynthesis I
Evidence in the reference record: computational

Summary (from the reference record of this pathway):
The biosynthesis of phosphatidylglycerol occurs at three subcellular locations, chloroplast, mitochondrion and ER. The chloroplastidic pathway (phosphatidylglycerol biosynthesis I (plastidic)) utilizes acyl-ACP as the acyl-donor [PMID 16774646], whereas the non-chloroplastidic pathway (depicted here) uses acyl-CoA as the acyl-donor.
